A KEGG organism pathway
Organism: Mycetomoellerius zeteki (Eukaryotes > Animals > Insects > Hymenoptera)
Projected from a reference pathway through KEGG orthologs, so not all of it need apply to this organism.
Only part of this genome's gene assignments is listed here.

[Reactions]
1-(1-Alkenyl)-sn-glycero-3-phosphocholine => sn-Glycero-3-phosphocholine. 1-(1-Alkenyl)-sn-glycero-3-phosphocholine + H2O <=> Aldehyde + sn-Glycero-3-phosphocholine (R02745, EC 3.3.2.2). Catalysed by alkenylglycerophosphocholine hydrolase: 108725403.
sn-Glycero-3-phosphoethanolamine => 1-(1-Alkenyl)-sn-glycero-3-phosphoethanolamine. 1-(1-Alkenyl)-sn-glycero-3-phosphoethanolamine + H2O <=> Aldehyde + sn-Glycero-3-phosphoethanolamine (R03415, EC 3.3.2.2). Catalysed by alkenylglycerophosphocholine hydrolase: 108725403.
O-1-Alk-1-enyl-2-acyl-sn-glycero-3-phosphoethanolamine => 1-(1-Alkenyl)-sn-glycero-3-phosphoethanolamine. O-1-Alk-1-enyl-2-acyl-sn-glycero-3-phosphoethanolamine + H2O <=> 1-(1-Alkenyl)-sn-glycero-3-phosphoethanolamine + Carboxylate (R07379, EC 3.1.1.4). Catalysed by secretory phospholipase A2: Pla2 (108721411), 108722691, GXIVsPLA2 (108724697), 108727230, 108729233; phospholipase B1, membrane-associated: 108731407.
1-(1-Alkenyl)-sn-glycero-3-phosphoethanolamine => 1-(1-Alkenyl)-sn-glycero-3-phosphate. 1-(1-Alkenyl)-sn-glycero-3-phosphoethanolamine + H2O <=> 1-(1-Alkenyl)-sn-glycero-3-phosphate + Ethanolamine (R07388, EC 3.1.4.39). Catalysed by lysophospholipase D: 108720713.
O-1-Alk-1-enyl-2-acyl-sn-glycero-3-phosphoethanolamine <=> 1-Alkenyl-2-acylglycerol. O-1-Alk-1-enyl-2-acyl-sn-glycero-3-phosphoethanolamine + CMP <=> 1-Alkenyl-2-acylglycerol + CDP-ethanolamine (R07384, EC 2.7.8.1). Catalysed by ethanolaminephosphotransferase: 108725687; choline/ethanolamine phosphotransferase: bbc (108730942).
O-1-Alk-1-enyl-2-acyl-sn-glycero-3-phosphoethanolamine => 2-Acyl-1-(1-alkenyl)-sn-glycero-3-phosphate. O-1-Alk-1-enyl-2-acyl-sn-glycero-3-phosphoethanolamine + H2O <=> 2-Acyl-1-(1-alkenyl)-sn-glycero-3-phosphate + Ethanolamine (R07385, EC 3.1.4.4). Catalysed by phospholipase D1/2: Pld (108727905); phospholipase D3/4: 108723468.
1-Alkyl-2-acetyl-sn-glycerol => 2-Acetyl-1-alkyl-sn-glycero-3-phosphocholine. CDP-choline + 1-Alkyl-2-acetyl-sn-glycerol <=> CMP + 2-Acetyl-1-alkyl-sn-glycero-3-phosphocholine (R04321, EC 2.7.8.2). Catalysed by choline/ethanolamine phosphotransferase: bbc.
2-Acetyl-1-alkyl-sn-glycero-3-phosphocholine => 1-Organyl-2-lyso-sn-glycero-3-phosphocholine. 2-Acetyl-1-alkyl-sn-glycero-3-phosphocholine + H2O <=> 1-Organyl-2-lyso-sn-glycero-3-phosphocholine + Acetate (R04452, EC 3.1.1.47). Catalysed by platelet-activating factor acetylhydrolase IB subunit alpha: Lis-1 (108720921).
1-Organyl-2-lyso-sn-glycero-3-phosphocholine => 2-Acetyl-1-alkyl-sn-glycero-3-phosphocholine. Acetyl-CoA + 1-Organyl-2-lyso-sn-glycero-3-phosphocholine <=> CoA + 2-Acetyl-1-alkyl-sn-glycero-3-phosphocholine (R03437, EC 2.3.1.67). Catalysed by lysophosphatidylcholine acyltransferase / lyso-PAF acetyltransferase: LPCAT (108726674).
1-Organyl-2-lyso-sn-glycero-3-phosphocholine => 1-Radyl-2-acyl-sn-glycero-3-phosphocholine. Acyl-CoA + 1-Organyl-2-lyso-sn-glycero-3-phosphocholine <=> CoA + 1-Radyl-2-acyl-sn-glycero-3-phosphocholine (R03438, EC 2.3.1.23). Catalysed by lysophosphatidylcholine acyltransferase / lyso-PAF acetyltransferase: LPCAT.
1-Radyl-2-acyl-sn-glycero-3-phosphocholine => 1-Organyl-2-lyso-sn-glycero-3-phosphocholine. 1-Radyl-2-acyl-sn-glycero-3-phosphocholine + H2O <=> 1-Organyl-2-lyso-sn-glycero-3-phosphocholine + Carboxylate (R07387, EC 3.1.1.4). Catalysed by secretory phospholipase A2: Pla2, 108722691, GXIVsPLA2, 108727230, 108729233; phospholipase B1, membrane-associated: 108731407.
2-Acyl-1-alkyl-sn-glycero-3-phosphate => 1-Alkyl-2-acylglycerol. 2-Acyl-1-alkyl-sn-glycero-3-phosphate + H2O <=> 1-Alkyl-2-acylglycerol + Orthophosphate (R04162, EC 3.1.3.4). Catalysed by phospholipid phosphatase: wun (108721829), 108723577.
1-Alkyl-2-acylglycerol => 1-Alkyl-2-acylglycerophosphoethanolamine. CDP-ethanolamine + 1-Alkyl-2-acylglycerol <=> CMP + 1-Alkyl-2-acylglycerophosphoethanolamine (R06364, EC 2.7.8.1). Catalysed by ethanolaminephosphotransferase: 108725687; choline/ethanolamine phosphotransferase: bbc.
1-Alkyl-2-acylglycerophosphoethanolamine => O-1-Alk-1-enyl-2-acyl-sn-glycero-3-phosphoethanolamine. 1-Alkyl-2-acylglycerophosphoethanolamine + 2 Ferrocytochrome b5 + Oxygen + 2 H+ <=> O-1-Alk-1-enyl-2-acyl-sn-glycero-3-phosphoethanolamine + 2 Ferricytochrome b5 + 2 H2O (R04571, EC 1.14.19.77). Catalysed by plasmanylethanolamine desaturase: Kua (108725412).
1-Alkyl-2-acylglycerol => 1-Radyl-2-acyl-sn-glycero-3-phosphocholine. 1-Alkyl-2-acylglycerol + CDP-choline <=> 1-Radyl-2-acyl-sn-glycero-3-phosphocholine + CMP (R07389, EC 2.7.8.2). Catalysed by choline/ethanolamine phosphotransferase: bbc.
Acylglycerone phosphate => O-Alkylglycerone phosphate. Acylglycerone phosphate + Long-chain alcohol <=> O-Alkylglycerone phosphate + Long-chain acid anion (R04311, EC 2.5.1.26). Catalysed by alkyldihydroxyacetonephosphate synthase: Agps (108723782).

The pathway described above: Ether lipid metabolism - Mycetomoellerius zeteki
KEGG pathway mzt00565
Class: Metabolism > Lipid metabolism
